# Glycosphingolipid biosynthesis - ganglio series - Brachypodium distachyon (stiff brome)
KEGG pathway bdi00604
Organism: Brachypodium distachyon (stiff brome) (Eukaryotes > Plants > Monocots > Grass family)
The steps and any description are KEGG's general ones. This genome's genes are matched to them by orthology.
Class: Metabolism > Glycan biosynthesis and metabolism

[Reactions]
* GM1 => GM2. GM1 + H2O <=> GM2 + D-Galactose (R06010, EC 3.2.1.23). Catalysed by beta-galactosidase: 100828384.
* GM2 => GM3. GM2 + H2O <=> GM3 + N-Acetyl-D-galactosamine (R06004, EC 3.2.1.52). Catalysed by hexosaminidase: 100823062, 100827516, 100835003, 100838983, 100839540, 100846863.
